16bestgem Desmarestia herbacea MALE: C4 photosynthetic carbon assimilation cycle, PEPCK type
Organism: Desmarestia herbacea
10 reactions and 27 genes.

1. L-Alanine:2-oxoglutarate aminotransferase (ALANINE-AMINOTRANSFERASE-RXN)
   2-oxoglutarate + L-alanine ⇌ L-glutamate + pyruvate  (cytosol)
   Genes: (D_herbacea_M_contig74_14538_1) or (D_herbacea_M_contig69_13996_1) or (D_herbacea_M_contig74_14538_1 and D_herbacea_M_contig69_13996_1) or (D_herbacea_M_contig185_4391_1)

2. L-Aspartate:2-oxoglutarate aminotransferase (ASPAMINOTRANS-RXN)
   L-aspartate + 2-oxoglutarate ⇌ oxaloacetate + L-glutamate  (cytosol)
   Genes: (D_herbacea_M_contig15_2864_1) or (D_herbacea_M_contig74_14529_1) or (D_herbacea_M_contig4_10224_1 and D_herbacea_M_contig4_10222_1 and D_herbacea_M_contig4_10225_1) or (D_herbacea_M_contig4_10222_1) or (D_herbacea_M_contig27_7323_1) or (D_herbacea_M_contig392_9999_1)

3. L-Aspartate:2-oxoglutarate aminotransferase (RXN-13697)
   2-oxoglutarate + L-aspartate ⇌ oxaloacetate + L-glutamate  (cytosol)
   Genes: (D_herbacea_M_contig74_14529_1) or (D_herbacea_M_contig15_2864_1) or (D_herbacea_M_contig392_9999_1) or (D_herbacea_M_contig4_10224_1 and D_herbacea_M_contig4_10222_1 and D_herbacea_M_contig4_10225_1) or (D_herbacea_M_contig4_10222_1)

4. L-Alanine:2-oxoglutarate aminotransferase (RXN-13698)
   2-oxoglutarate + L-alanine ⇌ L-glutamate + pyruvate  (cytosol)
   Genes: (D_herbacea_M_contig74_14538_1) or (D_herbacea_M_contig69_13996_1) or (D_herbacea_M_contig74_14538_1 and D_herbacea_M_contig69_13996_1) or (D_herbacea_M_contig185_4391_1)

5. ATP:pyruvate,orthophosphate phosphotransferase (PYRUVATEORTHOPHOSPHATE-DIKINASE-RXN)
   pyruvate + phosphate + ATP ⇌ H+ + phosphoenolpyruvate + AMP + diphosphate  (cytosol)
   Genes: D_herbacea_M_contig45_11083_1

6. PEP carboxylase (PEPCARBOX-RXN)
   phosphoenolpyruvate + hydrogencarbonate → phosphate + oxaloacetate  (cytosol)
   Genes: (D_herbacea_M_contig250_6740_1) or (D_herbacea_M_contig36_9363_1)

7. malate dehydrogenase (NADP+) (MALATE-DEHYDROGENASE-NADP+-RXN)
   (S)-malate + NADP+ ⇌ H+ + NADPH + oxaloacetate  (cytosol)
   Genes: D_herbacea_M_contig125_1730_1

8. ATP:oxaloacetate carboxy-lyase (transphosphorylating) (PEPCARBOXYKIN-RXN)
   oxaloacetate + ATP ⇌ CO2 + phosphoenolpyruvate + ADP  (cytosol)
   Genes: D_herbacea_M_contig58_12977_1

9. (S)-Malate:NADP+ oxidoreductase(oxaloacetate-decarboxylating) (MALIC-NADP-RXN)
   (S)-malate + NADP+ → pyruvate + CO2 + NADPH  (cytosol)
   Genes: (D_herbacea_M_contig90_15739_1) or (D_herbacea_M_contig16_3283_1) or (D_herbacea_M_contig320_8641_1) or (D_herbacea_M_contig8_14954_1) or (D_herbacea_M_contig339_8969_1)

10. Carbonic acid hydro-lyase (RXN0-5224)
   hydrogencarbonate + H+ ⇌ CO2 + H2O  (cytosol)
   Genes: (D_herbacea_M_contig114_1207_1) or (D_herbacea_M_contig227_6090_1) or (D_herbacea_M_contig41_10422_1) or (D_herbacea_M_contig201_5239_1) or (D_herbacea_M_contig317_8488_1) or (D_herbacea_M_contig227_6090_1 and D_herbacea_M_contig317_8488_1) or (D_herbacea_M_contig201_5239_1 and D_herbacea_M_contig41_10422_1) or (D_herbacea_M_contig182_4299_1) or (D_herbacea_M_contig149_2800_1)

Genes: D_herbacea_M_contig74_14538_1, D_herbacea_M_contig69_13996_1, D_herbacea_M_contig185_4391_1, D_herbacea_M_contig15_2864_1, D_herbacea_M_contig74_14529_1, D_herbacea_M_contig4_10224_1, D_herbacea_M_contig4_10222_1, D_herbacea_M_contig4_10225_1, D_herbacea_M_contig27_7323_1, D_herbacea_M_contig392_9999_1, D_herbacea_M_contig125_1730_1, D_herbacea_M_contig90_15739_1, D_herbacea_M_contig16_3283_1, D_herbacea_M_contig320_8641_1, D_herbacea_M_contig8_14954_1, D_herbacea_M_contig339_8969_1, D_herbacea_M_contig250_6740_1, D_herbacea_M_contig36_9363_1, D_herbacea_M_contig58_12977_1, D_herbacea_M_contig45_11083_1, D_herbacea_M_contig114_1207_1, D_herbacea_M_contig227_6090_1, D_herbacea_M_contig41_10422_1, D_herbacea_M_contig201_5239_1, D_herbacea_M_contig317_8488_1, D_herbacea_M_contig182_4299_1, D_herbacea_M_contig149_2800_1